MapMan bin: Redox homeostasis > thiol-based redox regulation > thioredoxin reductase activities
Species: Olea europaea
Database: MapMan bin assignment (PLAZA 5.0)
Identifier: 10.4.1
Parent bin: Redox homeostasis > thiol-based redox regulation
Child terms with annotated genes: Redox homeostasis > thiol-based redox regulation > thioredoxin reductase activities > NADPH-dependent thioredoxin reductase (4); Redox homeostasis > thiol-based redox regulation > thioredoxin reductase activities > ferredoxin-dependent thioredoxin reductase (FTR) complex (3)

Redox homeostasis > thiol-based redox regulation > thioredoxin reductase activities > NADPH-dependent thioredoxin reductase (4):
- Oeu008164.1
- Oeu043406.1
- Oeu045752.1
- Oeu051523.1

Redox homeostasis > thiol-based redox regulation > thioredoxin reductase activities > ferredoxin-dependent thioredoxin reductase (FTR) complex (3):
- Oeu006561.1
- Oeu049005.1
- Oeu049492.1
